XMP biosynthesis via salvage pathway in Halomonas elongata DSM 2581

Class: Purine metabolism. Proteins placed by automatic annotation (unreviewed entries).

Sub-pathway: XMP from xanthine
Step 1 of 1: xanthine phosphoribosyltransferase (EC 2.4.2.22); hypoxanthine phosphoribosyltransferase (EC 2.4.2.8). Genes: gpt (HELO_2993, E1V4D9)
  XMP + diphosphate = xanthine + 5-phospho-alpha-D-ribose 1-diphosphate [RHEA:10800]
  GMP + diphosphate = guanine + 5-phospho-alpha-D-ribose 1-diphosphate [RHEA:25424]
  IMP + diphosphate = hypoxanthine + 5-phospho-alpha-D-ribose 1-diphosphate [RHEA:17973]
